Organism: Chlamydomonas reinhardtii
Source: MapMan bin assignment (MapMan 3, JGI v5.5)

Cycle (1):
CHLRE_02g114700v5

Organisation (2):
- CHLRE_03g181150v5 (uncharacterized protein)
- CHLRE_12g549550v5 (uncharacterized protein)

MapMan bin: cell > motility > eukaryotes > radial spoke > stalk;cell
Parent bin: cell > motility > eukaryotes > radial spoke
Child terms with annotated genes: cell > motility > eukaryotes > radial spoke > stalk;cell > cycle (1); cell > motility > eukaryotes > radial spoke > stalk;cell > organisation (2)
